Histidine metabolism in Paenibacillus assamensis DSM 18201
Subsystem of EMBL GEMs Paenibacillus assamensis DSM 18201, a genome-scale metabolic model of Paenibacillus assamensis DSM 18201. It holds 8 reactions and 11 genes.
The model file names no subsystems; reactions are grouped by the subsystem or pathway that their identifiers have in BiGG, VMH, KEGG or MetaCyc, so a group may be only a fragment of its pathway.

1. 1-(5-phosphoribosyl)-5-[(5-phosphoribosylamino)methylideneamino)imidazole-4-carboxamide isomerase, EC 5.3.1.16
   1-(5-Phosphoribosyl)-5-[(5-phosphoribosylamino)methylideneamino]imidazole-4-carboxamide ⇌ 5-[(5-phospho-1-deoxyribulos-1-ylamino)methylideneamino]-1-(5-phosphoribosyl)imidazole-4-carboxamide  (cytosol)
   Genes: WP_028594375.1

2. Imidazole-glycerol-3-phosphate synthase, EC 4.1.3.-
   L-Glutamine + 5-[(5-phospho-1-deoxyribulos-1-ylamino)methylideneamino]-1-(5-phosphoribosyl)imidazole-4-carboxamide → 5-Amino-1-(5-Phospho-D-ribosyl)imidazole-4-carboxamide + D-erythro-1-(Imidazol-4-yl)glycerol 3-phosphate + L-Glutamate + H+  (cytosol)
   Genes: WP_028594374.1 or WP_028594376.1 or (WP_028594374.1 and WP_028594376.1)

3. Histidinol-phosphate transaminase, EC 2.6.1.9
   L-Glutamate + 3-(Imidazol-4-yl)-2-oxopropyl phosphate → 2-Oxoglutarate + L-Histidinol phosphate  (cytosol)
   Genes: WP_028593384.1 or WP_084508963.1

4. Histidinol-phosphatase, EC 3.1.3.15
   H2O + L-Histidinol phosphate → L-Histidinol + Phosphate  (cytosol)
   Genes: WP_028594086.1 or WP_028594721.1

5. Histidinol dehydrogenase, EC 1.1.1.23
   H2O + L-Histidinol + 2 Nicotinamide adenine dinucleotide → 3 H+ + L-Histidine + 2 Nicotinamide adenine dinucleotide - reduced  (cytosol)
   Genes: WP_028594372.1

6. Phosphoribosylpyrophosphate synthetase, EC 2.7.6.1
   ATP + Alpha-D-Ribose 5-phosphate ⇌ AMP + H+ + 5-Phospho-alpha-D-ribose 1-diphosphate  (cytosol)
   Genes: WP_028595203.1

7. ATP phosphoribosyltransferase, EC 2.4.2.17
   ATP + 5-Phospho-alpha-D-ribose 1-diphosphate → Diphosphate + 1-(5-Phosphoribosyl)-ATP  (cytosol)
   Genes: WP_028594371.1

8. Phosphoribosyl-ATP pyrophosphatase, EC 3.6.1.31
   H2O + 1-(5-Phosphoribosyl)-ATP → H+ + Diphosphate + 1-(5-Phosphoribosyl)-AMP  (cytosol)
   Genes: WP_051217341.1

Genes: WP_028594371.1, WP_028594372.1, WP_028594086.1, WP_028594721.1, WP_028593384.1, WP_084508963.1, WP_028594374.1, WP_028594376.1, WP_051217341.1, WP_028594375.1, WP_028595203.1